One subsystem of EMBL GEMs Lactobacillus aquaticus DSM 21051, a genome-scale metabolic model of Lactobacillus aquaticus DSM 21051: 8 reactions and 6 genes.
The model file names no subsystems; reactions are grouped by the subsystem or pathway that their identifiers have in BiGG, VMH, KEGG or MetaCyc, so a group may be only a fragment of its pathway.

1. Deoxycytidine kinase, EC 2.7.1.145, 2.7.1.213, 2.7.1.74
   ATP + Deoxycytidine => ADP + DCMP + H+  (cytosol)
   Genes: WP_057876220.1

2. NAD kinase  GTP, EC 2.7.1.23
   GTP + Nicotinamide adenine dinucleotide => GDP + H+ + Nicotinamide adenine dinucleotide phosphate  (cytosol)
   Genes: WP_057876286.1

3. NAD kinase  dATP, EC 2.7.1.23
   DATP + Nicotinamide adenine dinucleotide => DADP + H+ + Nicotinamide adenine dinucleotide phosphate  (cytosol)
   Genes: WP_057876286.1

4. NAD kinase  dGTP, EC 2.7.1.23
   DGTP + Nicotinamide adenine dinucleotide => DGDP + H+ + Nicotinamide adenine dinucleotide phosphate  (cytosol)
   Genes: WP_057876286.1

5. NAD kinase  dCTP, EC 2.7.1.23
   DCTP + Nicotinamide adenine dinucleotide => DCDP + H+ + Nicotinamide adenine dinucleotide phosphate  (cytosol)
   Genes: WP_057876286.1

6. NAD kinase  dTTP, EC 2.7.1.23
   DTTP + Nicotinamide adenine dinucleotide => DTDP + H+ + Nicotinamide adenine dinucleotide phosphate  (cytosol)
   Genes: WP_057876286.1

7. Phosphoribosylformylglycinamidine synthase, EC 6.3.5.3
   ATP + N2-Formyl-N1-(5-phospho-D-ribosyl)glycinamide + L-Glutamine + H2O => ADP + 2-(Formamido)-N1-(5-phospho-D-ribosyl)acetamidine + L-Glutamate + 2 H+ + Phosphate  (cytosol)
   Genes: WP_057875962.1 and WP_057875963.1 and WP_057875988.1

8. Phosphoribosylaminoimidazole synthetase, EC 6.3.3.1
   ATP + 2-(Formamido)-N1-(5-phospho-D-ribosyl)acetamidine => ADP + 5-amino-1-(5-phospho-D-ribosyl)imidazole + H+ + Phosphate  (cytosol)
   Genes: WP_057875960.1

Genes: WP_057876220.1, WP_057876286.1, WP_057875960.1, WP_057875962.1, WP_057875963.1, WP_057875988.1

Subsystem: Nucleotides and nucleic acids